A KEGG organism pathway
Organism: Streptomyces tabacisoli (Prokaryotes > Bacteria > Actinomycetota > Streptomyces)
Projected from a reference pathway through KEGG orthologs, so not all of it need apply to this organism.
Only part of this genome's gene assignments is listed here.

## Reactions
  1D-myo-Inositol 3-phosphate => myo-Inositol. 1D-myo-Inositol 3-phosphate + H2O <=> myo-Inositol + Orthophosphate (R01187, EC 3.1.3.25). Catalysed by myo-inositol-1(or 4)-monophosphatase: ABII15_29020.
  Inositol 1-phosphate => myo-Inositol. Inositol 1-phosphate + H2O <=> myo-Inositol + Orthophosphate (R01185, EC 3.1.3.25). Catalysed by myo-inositol-1(or 4)-monophosphatase: ABII15_29020.
  3-Oxopropanoate => Acetyl-CoA. 3-Oxopropanoate + CoA + NAD+ <=> Acetyl-CoA + CO2 + NADH + H+ (R00705, EC 1.2.1.18, 1.2.1.27). Catalysed by malonate-semialdehyde dehydrogenase (acetylating) / methylmalonate-semialdehyde dehydrogenase: mmsA (ABII15_14115).
  3-Oxopropanoate => Acetyl-CoA. 3-Oxopropanoate + CoA + NADP+ <=> Acetyl-CoA + CO2 + NADPH + H+ (R00706, EC 1.2.1.18). Catalysed by malonate-semialdehyde dehydrogenase (acetylating) / methylmalonate-semialdehyde dehydrogenase: mmsA.
  Glycerone phosphate => D-Glyceraldehyde 3-phosphate. D-Glyceraldehyde 3-phosphate <=> Glycerone phosphate (R01015, EC 5.3.1.1). Catalysed by triosephosphate isomerase (TIM): tpiA (ABII15_09720).
  1D-myo-Inositol 3-phosphate => 1-Phosphatidyl-1D-myo-inositol 3-phosphate. 1D-myo-Inositol 3-phosphate + CDP-diacylglycerol <=> 1-Phosphatidyl-1D-myo-inositol 3-phosphate + CMP (R13328, EC 2.7.8.-). Catalysed by phosphatidylinositol phosphate synthase: pgsA (ABII15_06840).
  myo-Inositol 4-phosphate => myo-Inositol. myo-Inositol 4-phosphate + H2O <=> myo-Inositol + Orthophosphate (R01186, EC 3.1.3.25). Catalysed by myo-inositol-1(or 4)-monophosphatase: ABII15_29020.

Name of this pathway: Inositol phosphate metabolism - Streptomyces tabacisoli
KEGG pathway stac00562
Class: Metabolism > Carbohydrate metabolism
